Organism: Shimwellia blattae DSM 4481 NBRC 105725, genome GCF_000262305.1 (Gammaproteobacteria); 2 of 2 orthologous groups of one pathway present.

- AceA, Isocitrate lyase (COG2224; EC 4.1.3.1): EBL_RS17885 (WP_002445430.1, 435 aa)
  D-threo-isocitrate = glyoxylate + succinate
- AceB, Malate synthase (COG2225; EC 2.3.3.9): EBL_RS17890 (WP_002445432.1, 532 aa)
  glyoxylate + acetyl-CoA + H2O = (S)-malate + CoA + H(+)

Pathway or system: TCA cycle, glyoxylate bypass.
